Pathway: Cell cycle - Caulobacter - Pleomorphomonas sp. SM30
KEGG pathway pleo04112
Organism: Pleomorphomonas sp. SM30 (Prokaryotes > Bacteria > Alphaproteobacteria > Pleomorphomonas)
The steps and any description are KEGG's general ones. This genome's genes are matched to them by orthology.
Class: Cellular Processes > Cell growth and death

Interactions and regulation (reference wiring, genes placed by orthology):
* dnaA induces expression of podJ_2 and dnaC.
* podJ_2 binds pleC_1/pleC_2.
* pleC_1/pleC_2 activates pleD_2 by phosphorylation.
* pleC_1/pleC_2 inhibits divK by dephosphorylation.
* pleC_1/pleC_2 binds divJ.
* divK inhibits OHA_1_00001 [cckA].
* OHA_1_00001 [cckA] activates OHA_1_02252 [chpT] by phosphorylation.
* OHA_1_02252 [chpT] activates ctrA by phosphorylation.
* OHA_1_02252 [chpT] inhibits zraR_1 by phosphorylation.
* ctrA induces expression of divK, OHA_1_04143 [ftsQ], ftsZ, ftsA, ftsW, murG, dpnA, OHA_1_02785 [flp], pleD_2 and pleD_1.
* ctrA represses expression of podJ_2.
* divJ activates divK and pleD_2 by phosphorylation.
* lon inhibits dpnA.
* The complex of clpP_1/clpP_2 + clpX inhibits ctrA.
* The complex of clpP_1/clpP_2 + clpX inhibits zraR_1.

Genes:
* lon (OHA_1_00330): lon protease [K01338; EC 3.4.21.53]
* clpP_1 (OHA_1_00328): ATP-dependent Clp protease proteolytic subunit [K01358; EC 3.4.21.92]
* clpP_2 (OHA_1_00997): ATP-dependent Clp protease proteolytic subunit precursor [K01358; EC 3.4.21.92]
* dnaA (OHA_1_03267): chromosomal replication initiator protein DnaA [K02313]
* dnaC (OHA_1_00931): replicative DNA helicase [K02314; EC 5.6.2.3]
* pleD_2 (OHA_1_00566): response regulator PleD [K02488; EC 2.7.7.65]
* murG (OHA_1_04137): UDP-N-acetylglucosamine-N-acetylmuramyl-(pentapeptide) pyrophosphoryl-undecaprenol N-acetylglucosamine transferase [K02563; EC 2.4.1.227]
* OHA_1_02785: Flp/Fap pilin component [K02651]
* ftsZ (OHA_1_04145): cell division protein FtsZ [K03531]
* clpX (OHA_1_00329): ATP-dependent Clp protease ATP-binding subunit ClpX [K03544]
* ftsW (OHA_1_04136): lipid II flippase FtsW [K03588; EC 2.4.99.28]
* OHA_1_04143: cell division protein FtsQ [K03589]
* ftsA (OHA_1_04144): cell division protein FtsA [K03590]
* pleC_1 (OHA_1_01446): non-motile and phage-resistance protein [K07716; EC 2.7.13.3]
* pleC_2 (OHA_1_01611): non-motile and phage-resistance protein [K07716; EC 2.7.13.3]
* divJ (OHA_1_01677): histidine protein kinase DivJ [K11357; EC 2.7.13.3]
* divK (OHA_1_00565): polar-differentiation response regulator DivK [K11443]
* mmpA (OHA_1_00127): metalloprotease MmpA [K11749; EC 3.4.24.-]
* dpnA (OHA_1_01793): modification methylase DpnIIB [K13581; EC 2.1.1.72]
* podJ_2 (OHA_1_02282): localization factor PodJL [K13582]
* ctrA (OHA_1_02233): cell cycle response regulator CtrA [K13584]
* OHA_1_00001: blue-light-activated protein [K13587; EC 2.7.13.3]
* OHA_1_02252: hypothetical protein [K13588]
* zraR_1 (OHA_1_03521): transcriptional regulatory protein ZraR [K13589]
* pleD_1 (OHA_1_00136): diguanylate cyclase [K13590; EC 2.7.7.65]
* yjcC (OHA_1_01884): cyclic-di-GMP phosphodiesterase, flagellum assembly factor TipF [K13593]
